RNA biosynthesis > RNA polymerase II-dependent transcription > transcription initiation > TFIIe basal transcription factor heterodimer > subunit alpha
Citrus clementina, MapMan bin assignment (PLAZA 5.0)

Identifier: 15.3.3.3.1
Parent bin: RNA biosynthesis > RNA polymerase II-dependent transcription > transcription initiation > TFIIe basal transcription factor heterodimer

Genes assigned to this bin (1):
- LOC18048875 (general transcription factor IIE subunit 1)
